EXOSC2: predicted functional interactions
Reactome functional interaction network. Organism: Homo sapiens.

EXOSC2 has a predicted functional interaction (classifier score) with BRIX1 (0.90), DIS3L (0.93), EIF4G1 (0.92), EIF4G2 (0.89), HNRNPD (0.90), NAT10 (0.89), PRPF4 (0.89), RPL5 (0.88), RPS16 (0.93).